UMP biosynthesis via salvage pathway in Cellulomonas carbonis T26

Class: Pyrimidine metabolism. Proteins placed by automatic annotation (unreviewed entries).

Sub-pathway: UMP from uracil
Step 1 of 1: uracil phosphoribosyltransferase (EC 2.4.2.9). Genes: upp (N868_14305, A0A0A0BSH5)
  UMP + diphosphate = 5-phospho-alpha-D-ribose 1-diphosphate + uracil [RHEA:13017]
